One subsystem of AGORA2 Lactobacillus versmoldensis DSM 14857 KCTC 3814, a genome-scale metabolic model of Lactobacillus versmoldensis DSM 14857 KCTC 3814, version 2.01: 4 reactions and 1 gene.
Reactions are grouped by the subsystem they have in other AGORA2 strains.

1. geranylgeranyltranstransferase, EC 2.5.1.81
   2-trans,6-trans,10-trans-geranylgeranyl diphosphate(3-) + Isopentenyl diphosphate -> all-trans-Pentaprenyl diphosphate + Diphosphate  (cytoplasm)
   Genes: FC27_RS05050

2. trans-pentaprenyltranstransferase, EC 2.5.1.90
   Isopentenyl diphosphate + all-trans-Pentaprenyl diphosphate -> all-trans-Hexaprenyl diphosphate + Diphosphate  (cytoplasm)
   Genes: FC27_RS05050

3. trans-hexaprenyltranstransferase, EC 2.5.1.30
   all-trans-Hexaprenyl diphosphate + Isopentenyl diphosphate -> all-trans-Heptaprenyl diphosphate + Diphosphate  (cytoplasm)
   Genes: unknown gene and FC27_RS05050

4. all-trans-Heptaprenyltransferase, EC 2.5.1.90
   all-trans-Heptaprenyl diphosphate + Isopentenyl diphosphate -> all-trans-Octaprenyl diphosphate + Diphosphate  (cytoplasm)

Subsystem: Terpenoid backbone biosynthesis